Kcna4
Organism: Mus musculus (translated from human by orthology)
Evidence: text mining, prediction, high-throughput screens or automatic expansion of pathway diagrams; not curated as such by hand
Identifier: Q61423
Protein name: Potassium voltage-gated channel subfamily A member 4

Text-mined or predicted regulation:
- Prdm14 (PR domain zinc finger protein 14) regulates transcription of Kcna4 [PAZAR, DoRothEA confidence D; PMID 20953172]
- Transcription factors without a cited paper, each regulates transcription of Kcna4: Ctcf, Mitf, Stat1 [PAZAR, DoRothEA confidence D]; Hif1a [RegNetwork, TRED, DoRothEA confidence D]